Glycolysis in Pseudolysobacter antarcticus

Class: Carbohydrate degradation. Proteins placed by automatic annotation (unreviewed entries).

Sub-pathway: D-glyceraldehyde 3-phosphate and glycerone phosphate from D-glucose
Step 2 of 4: glucose-6-phosphate isomerase (EC 5.3.1.9). Genes: pgi (ELE36_13435, A0A411HL70)
  alpha-D-glucose 6-phosphate = beta-D-fructose 6-phosphate [RHEA:11816]
Step 3 of 4: diphosphate--fructose-6-phosphate 1-phosphotransferase (EC 2.7.1.90). Genes: pfp (ELE36_01910, A0A411HFH5)
  beta-D-fructose 6-phosphate + diphosphate = beta-D-fructose 1,6-bisphosphate + phosphate + H(+) [RHEA:13613]
Step 4 of 4: fructose-bisphosphate aldolase (EC 4.1.2.13). Genes: ELE36_17275 (A0A411HNB1)
  beta-D-fructose 1,6-bisphosphate = D-glyceraldehyde 3-phosphate + dihydroxyacetone phosphate [RHEA:14729]

Sub-pathway: D-glyceraldehyde 3-phosphate from glycerone phosphate
Step 1 of 1: triose-phosphate isomerase (EC 5.3.1.1). Genes: tpiA (ELE36_13835, A0A411HLE6)
  D-glyceraldehyde 3-phosphate = dihydroxyacetone phosphate [RHEA:18585]

Sub-pathway: pyruvate from D-glyceraldehyde 3-phosphate
Step 2 of 5: phosphoglycerate kinase (EC 2.7.2.3). Genes: pgk (ELE36_17300, A0A411HNC2)
  (2R)-3-phosphoglycerate + ATP = (2R)-3-phospho-glyceroyl phosphate + ADP [RHEA:14801]
Step 3 of 5: phosphoglycerate mutase (2,3-diphosphoglycerate-dependent) (EC 5.4.2.11); phosphoglycerate mutase (2,3-diphosphoglycerate-independent) (EC 5.4.2.12). Genes: gpmI (ELE36_18585, A0A411HP00)
  (2R)-2-phosphoglycerate = (2R)-3-phosphoglycerate [RHEA:15901]
Step 4 of 5: phosphopyruvate hydratase (EC 4.2.1.11). Genes: eno (ELE36_11575, A0A411HK88)
  (2R)-2-phosphoglycerate = phosphoenolpyruvate + H2O [RHEA:10164]
Step 5 of 5: pyruvate kinase (EC 2.7.1.40). Genes: pyk (ELE36_17285, A0A411HNB3)
  pyruvate + ATP = phosphoenolpyruvate + ADP + H(+) [RHEA:18157]
